Menaquinone biosynthesis in Kluyvera georgiana ATCC 51603

Class: Quinol/quinone metabolism. Proteins placed by automatic annotation (unreviewed entries).

Sub-pathway: menaquinol from 1,4-dihydroxy-2-naphthoate
Step 1 of 2: 1,4-dihydroxy-2-naphthoate polyprenyltransferase (EC 2.5.1.74). Genes: menA (M989_00044, A0A1B7K8C4)
  an all-trans-polyprenyl diphosphate + 1,4-dihydroxy-2-naphthoate + H(+) = a 2-demethylmenaquinol + CO2 + diphosphate [RHEA:26478]
Step 2 of 2: demethylmenaquinone methyltransferase (EC 2.1.1.163); 2-methoxy-6-polyprenyl-1,4-benzoquinol methylase (EC 2.1.1.201). Genes: ubiE (M989_02893, A0A1B7JUP0)
  a 2-demethylmenaquinol + S-adenosyl-L-methionine = a menaquinol + S-adenosyl-L-homocysteine + H(+) [RHEA:42640]
  a 2-methoxy-6-(all-trans-polyprenyl)benzene-1,4-diol + S-adenosyl-L-methionine = a 5-methoxy-2-methyl-3-(all-trans-polyprenyl)benzene-1,4-diol + S-adenosyl-L-homocysteine + H(+) [RHEA:28286]

Not placed at a step:
Member: o-succinylbenzoate synthase (EC 4.2.1.113). Genes: menC (M989_01546, A0A1B7K322)
  (1R,6R)-6-hydroxy-2-succinyl-cyclohexa-2,4-diene-1-carboxylate = 2-succinylbenzoate + H2O [RHEA:10196]
Member: isochorismate synthase (EC 5.4.4.2). Genes: menF (M989_01542, A0A1B7K333)
  chorismate = isochorismate [RHEA:18985]
Member: 2-succinyl-5-enolpyruvyl-6-hydroxy-3-cyclohexene-1-carboxylic-acid synthase (EC 2.2.1.9). Genes: menD (M989_01543, A0A1B7K331)
  isochorismate + 2-oxoglutarate + H(+) = 5-enolpyruvoyl-6-hydroxy-2-succinyl-cyclohex-3-ene-1-carboxylate + CO2 [RHEA:25593]
Member: 2-succinyl-6-hydroxy-2,4-cyclohexadiene-1-carboxylate synthase (EC 4.2.99.20). Genes: menH (M989_01544, A0A1B7K324)
  5-enolpyruvoyl-6-hydroxy-2-succinyl-cyclohex-3-ene-1-carboxylate = (1R,6R)-6-hydroxy-2-succinyl-cyclohexa-2,4-diene-1-carboxylate + pyruvate [RHEA:25597]
Member: 1,4-dihydroxy-2-naphthoyl-CoA hydrolase (EC 3.1.2.28). Genes: menI (M989_02176, A0A1B7JYK8)
  1,4-dihydroxy-2-naphthoyl-CoA + H2O = 1,4-dihydroxy-2-naphthoate + CoA + H(+) [RHEA:26309]
Member: 1,4-dihydroxy-2-naphthoyl-CoA synthase (EC 4.1.3.36). Genes: menB (M989_01545, A0A1B7K329)
  2-succinylbenzoyl-CoA + H(+) = 1,4-dihydroxy-2-naphthoyl-CoA + H2O [RHEA:26562]
